Nucleotide Metabolism in Caviibacter abscessus CCUG 39713
Subsystem of EMBL GEMs Caviibacter abscessus CCUG 39713, a genome-scale metabolic model of Caviibacter abscessus CCUG 39713. It holds 3 reactions and 2 genes.
The model file names no subsystems; reactions are grouped by the subsystem or pathway that their identifiers have in BiGG, VMH, KEGG or MetaCyc, so a group may be only a fragment of its pathway.

1. Adenylate kinase (Inorganic triphosphate), EC 2.7.4.3
   AMP + Inorganic triphosphate <=> ADP + Diphosphate  (cytosol)
   Genes: WP_068268907.1

2. CTP synthase  NH3, EC 6.3.4.2
   ATP + Ammonium + UTP => ADP + CTP + 2 H+ + Phosphate  (cytosol)
   Genes: WP_068268726.1

3. 5-Methylcytosine aminohydrolase, EC 3.5.4.1
   H+ + H2O + 5-Methylcytosine <=> Ammonium + Thymine  (cytosol)